# Vesicle trafficking > retrograde trafficking > vesicle tethering > COG tethering complex > component COG3

Organism: Physcomitrium patens
Source: MapMan bin assignment (MapMan store resource 542)

Genes assigned to this bin (2):
- pp3c10_7010v3.1
- pp3c14_9870v3.1

Identifier: 22.2.3.1.3
Parent bin: Vesicle trafficking > retrograde trafficking > vesicle tethering > COG tethering complex
